Protein homeostasis > ubiquitin-proteasome system > 26S proteasome > 20S core particle > beta-type components > component beta type-7
Oryza alta, MapMan bin assignment (PLAZA 5.0)

Identifier: 19.2.5.1.2.7
Parent bin: Protein homeostasis > ubiquitin-proteasome system > 26S proteasome > 20S core particle > beta-type components

Genes assigned to this bin (5):
GWHGAZTO052277 GWHGAZTO035877 GWHGAZTO029725 GWHGAZTO084808 GWHGAZTO098688
